Hydrogen sulfide biosynthesis in Sphaerosporella brunnea

Class: Sulfur metabolism. Proteins placed by automatic annotation (unreviewed entries).

Sub-pathway: sulfite from sulfate
Step 1 of 3: sulfate adenylyltransferase (EC 2.7.7.4); adenylyl-sulfate kinase (EC 2.7.1.25). Genes: MET3 (FN846DRAFT_478132, A0A5J5FAU0)
  sulfate + ATP + H(+) = adenosine 5'-phosphosulfate + diphosphate [RHEA:18133]
  adenosine 5'-phosphosulfate + ATP = 3'-phosphoadenylyl sulfate + ADP + H(+) [RHEA:24152]
